# Pinene, camphor and geraniol degradation - Sphingomonas suaedae
KEGG pathway ssua00907
Organism: Sphingomonas suaedae (Prokaryotes > Bacteria > Alphaproteobacteria > Sphingomonas)
Derived from the reference map by orthology, which does not show that the pathway is active here.
Class: Metabolism > Metabolism of terpenoids and polyketides

Reactions
7-Methyl-3-oxo-6-octenoyl-CoA => 5-Methylhex-4-enoyl-CoA. 7-Methyl-3-oxo-6-octenoyl-CoA + CoA <=> 5-Methylhex-4-enoyl-CoA + Acetyl-CoA (R08091, EC 2.3.1.16). Catalysed by acetyl-CoA acyltransferase: FPZ54_14760, FPZ54_18705.
(2E)-5-Methylhexa-2,4-dienoyl-CoA => 3-Hydroxy-5-methylhex-4-enoyl-CoA. (2E)-5-Methylhexa-2,4-dienoyl-CoA + H2O <=> 3-Hydroxy-5-methylhex-4-enoyl-CoA (R08093, EC 4.2.1.17). Catalysed by enoyl-CoA hydratase: FPZ54_00915.
5-Methyl-3-oxo-4-hexenoyl-CoA => 3-Methylcrotonyl-CoA. 5-Methyl-3-oxo-4-hexenoyl-CoA + CoA <=> 3-Methylcrotonyl-CoA + Acetyl-CoA (R08095, EC 2.3.1.16). Catalysed by acetyl-CoA acyltransferase: FPZ54_14760, FPZ54_18705.
cis-2-Methyl-5-isopropylhexa-2,5-dienoyl-CoA => 3-Hydroxy-2,6-dimethyl-5-methylene-heptanoyl-CoA. cis-2-Methyl-5-isopropylhexa-2,5-dienoyl-CoA + H2O <=> 3-Hydroxy-2,6-dimethyl-5-methylene-heptanoyl-CoA (R06411, EC 4.2.1.17). Catalysed by enoyl-CoA hydratase: FPZ54_00915.
trans-2-Methyl-5-isopropylhexa-2,5-dienoyl-CoA => 3-Hydroxy-2,6-dimethyl-5-methylene-heptanoyl-CoA. trans-2-Methyl-5-isopropylhexa-2,5-dienoyl-CoA + H2O <=> 3-Hydroxy-2,6-dimethyl-5-methylene-heptanoyl-CoA (R06412, EC 4.2.1.17). Catalysed by enoyl-CoA hydratase: FPZ54_00915.
